EMBL GEMs Jannaschia donghaensis CECT 7802: 4 hydroxyphenylacetate catabolism
Organism: Jannaschia donghaensis CECT 7802
7 reactions and 6 genes.
The model file names no subsystems; reactions are grouped by the subsystem or pathway that their identifiers have in BiGG, VMH, KEGG or MetaCyc, so a group may be only a fragment of its pathway.

1. 4 hydroxyphenylacetate 3 monooxygenase FADH2, EC 1.14.14.9
   FADH2 + O2 + 4-Hydroxyphenylacetate => FAD + H2O + 3-4-Dihydroxyphenylacetate  (cytosol)
   Genes: WP_055086975.1

2. 3 4 dihydroxyphenylacetate 2 3 dioxygenase, EC 1.13.11.15
   O2 + 3-4-Dihydroxyphenylacetate => H+ + 2-Hydroxy-5-carboxymethylmuconate-Semialdehyde  (cytosol)

3. 4 carboxy 2 hydroxymuconate 6 semialdehyde dehydrogenase, EC 1.2.1.60
   H2O + NAD+ + 2-Hydroxy-5-carboxymethylmuconate-Semialdehyde => 2 H+ + NADH + 5-Carboxymethyl-2-hydroxymuconate  (cytosol)
   Genes: WP_055082211.1

4. 4 hydroxyphenylacetate 3 monooxygenase nadh, EC 1.14.14.9
   H+ + NADH + O2 + 4-Hydroxyphenylacetate => H2O + NAD+ + 3-4-Dihydroxyphenylacetate  (cytosol)
   Genes: WP_055086975.1 or WP_055086977.1

5. 5 carboxy 2 oxohept 3 enedioate decarboxylation
   H+ + 5-Carboxy-2-oxohept-3-enedioate => CO2 + 2-Hydroxyhepta-2-4-dienedioate  (cytosol)
   Genes: WP_055085848.1 or WP_055087130.1

6. 2hh24dd hydratase
   H2O + 2-Hydroxyhepta-2-4-dienedioate => 4-Hydroxy-2-ketopimelate  (cytosol)

7. 4h2kpi Lyase, EC 4.1.2.52
   4-Hydroxy-2-ketopimelate => Pyruvate + Succinic semialdehyde  (cytosol)
   Genes: WP_055086769.1